alpha-Linolenic acid metabolism in Clavispora lusitaniae (strain ATCC 42720)
Subsystem of Path2Models BMID000000140665, a genome-scale metabolic model of Clavispora lusitaniae (strain ATCC 42720). It holds 8 reactions and 5 genes.
The model assigns no subsystems; reactions are grouped by the KEGG pathway of their KEGG reaction, so a group may be only a fragment of its pathway. Arrows are two-way because the pipeline did not curate directions.

1. R07896, EC 1.3.3.6
   FADH2 + OPC4-trans-2-enoyl-CoA ⇌ OPC4-CoA + FAD  (intracellular)
   Genes: CLUG_00156 or CLUG_00696 or CLUG_00697

2. R07895, EC 2.3.1.16
   CoA + OPC6-3-ketoacyl-CoA ⇌ acetyl-CoA(4-) + OPC4-CoA  (intracellular)
   Genes: CLUG_04882

3. R07899, EC 2.3.1.16
   CoA + OPC4-3-ketoacyl-CoA ⇌ acetyl-CoA(4-) + jasmonoyl-CoA  (intracellular)
   Genes: CLUG_04882

4. R07891, EC 2.3.1.16
   CoA + OPC8-3-ketoacyl-CoA ⇌ acetyl-CoA(4-) + OPC6-CoA  (intracellular)
   Genes: CLUG_04882

5. R07892, EC 1.3.3.6
   FADH2 + OPC6-trans-2-enoyl-CoA ⇌ OPC6-CoA + FAD  (intracellular)
   Genes: CLUG_00156 or CLUG_00696 or CLUG_00697

6. R07888, EC 1.3.3.6
   FADH2 + OPC8-trans-2-enoyl-CoA ⇌ OPC8-CoA + FAD  (intracellular)
   Genes: CLUG_00156 or CLUG_00696 or CLUG_00697

7. R07859, EC 3.1.1.4
   alpha-linolenate + 1-acylglycerophosphocholine ⇌ a 1,2-diacyl-sn-glycero-3-phosphocholine + H2O  (intracellular)
   Genes: CLUG_00597

8. R07860, EC 3.1.1.32
   2-acylglycerophosphocholine + alpha-linolenate ⇌ a 1,2-diacyl-sn-glycero-3-phosphocholine + H2O  (intracellular)
   Genes: CLUG_00597

Genes: CLUG_00156, CLUG_00696, CLUG_00697, CLUG_04882, CLUG_00597